Organism: Citrus clementina
Source: MapMan bin assignment (PLAZA 5.0)

6-4-type photolyase (1):
- LOC18036759 ((6-4)DNA photolyase)

Class II photolyase (1):
LOC18045813

MapMan bin: DNA damage response > photoreactivation
Identifier: 14.9
Parent bin: DNA damage response
Child terms with annotated genes: DNA damage response > photoreactivation > 6-4-type photolyase (UVR3) (1); DNA damage response > photoreactivation > class II photolyase (PHR1) (1)
